Pathway: Starch and sucrose metabolism - Ectopseudomonas oleovorans
KEGG pathway ppse00500
Organism: Ectopseudomonas oleovorans (Prokaryotes > Bacteria > other Gammaproteobacteria > Ectopseudomonas)
The steps and any description are KEGG's general ones. This genome's genes are matched to them by orthology.
Class: Metabolism > Carbohydrate metabolism

[Reactions]
* D-Glucose 1-phosphate => UDP-glucose. UTP + D-Glucose 1-phosphate <=> Diphosphate + UDP-glucose (R00289, EC 2.7.7.9). Catalysed by UTP--glucose-1-phosphate uridylyltransferase: galU1 (BN5_2061), galU3 (BN5_2066).
* D-Glucose 1-phosphate <=> D-Glucose 6-phosphate (R08639, EC 5.4.2.2). Catalysed by phosphomannomutase / phosphoglucomutase: algC (BN5_4209).
* D-Glucose => D-Glucose 6-phosphate. ATP + D-Glucose <=> ADP + D-Glucose 6-phosphate (R00299, EC 2.7.1.2). Catalysed by glucokinase: glk (BN5_1344).
* D-Glucose 6-phosphate <=> D-Fructose 6-phosphate (R00771, EC 5.3.1.9). Catalysed by glucose-6-phosphate isomerase: pgi (BN5_0942).
* Cellobiose => D-Glucose. Cellobiose + H2O <=> 2 D-Glucose (R00306, EC 3.2.1.21). Catalysed by beta-glucosidase: bglX (BN5_1219).
* Cellodextrin => Cellobiose + D-Glucose. Cellodextrin + (n-2) H2O <=> (n-2) D-Glucose + Cellobiose (R02887, EC 3.2.1.21). Catalysed by beta-glucosidase: bglX.
* beta-D-Glucoside => D-Glucose. beta-D-Glucoside + H2O <=> D-Glucose + ROH (R03527, EC 3.2.1.21). Catalysed by beta-glucosidase: bglX.
